Organism: Kineococcus radiotolerans SRS30216 = ATCC BAA-149. Proteins placed by automatic annotation (unreviewed entries).

Member: UDP-N-acetylmuramate dehydrogenase (EC 1.3.1.98). Genes: murB (Krad_0667, A6W5R7)
  UDP-N-acetyl-alpha-D-muramate + NADP(+) = UDP-N-acetyl-3-O-(1-carboxyvinyl)-alpha-D-glucosamine + NADPH + H(+) [RHEA:12248]
Member: glutamate racemase (EC 5.1.1.3). Genes: murI (Krad_3764, A6WEI8)
  L-glutamate = D-glutamate [RHEA:12813]
Member: UDP-N-acetylmuramoyl-L-alanine--D-glutamate ligase (EC 6.3.2.9). Genes: murD (Krad_3201, A6WCX6)
  UDP-N-acetyl-alpha-D-muramoyl-L-alanine + D-glutamate + ATP = UDP-N-acetyl-alpha-D-muramoyl-L-alanyl-D-glutamate + ADP + phosphate + H(+) [RHEA:16429]
Member: UDP-N-acetylmuramoyl-L-alanyl-D-glutamate--2,6-diaminopimelate ligase (EC 6.3.2.13). Genes: murE (Krad_3204, A6WCX9)
  UDP-N-acetyl-alpha-D-muramoyl-L-alanyl-D-glutamate + meso-2,6-diaminopimelate + ATP = UDP-N-acetyl-alpha-D-muramoyl-L-alanyl-gamma-D-glutamyl-meso-2,6-diaminopimelate + ADP + phosphate + H(+) [RHEA:23676]
Member: UDP-N-acetylmuramoyl-tripeptide--D-alanyl-D-alanine ligase (EC 6.3.2.10). Genes: murF (Krad_3203, A6WCX8)
  D-alanyl-D-alanine + UDP-N-acetyl-alpha-D-muramoyl-L-alanyl-gamma-D-glutamyl-meso-2,6-diaminopimelate + ATP = UDP-N-acetyl-alpha-D-muramoyl-L-alanyl-gamma-D-glutamyl-meso-2,6-diaminopimeloyl-D-alanyl-D-alanine + ADP + phosphate + H(+) [RHEA:28374]
Member: undecaprenyldiphospho-muramoylpentapeptide beta-N-acetylglucosaminyltransferase (EC 2.4.1.227). Genes: murG (Krad_3199, A6WCX4)
  di-trans,octa-cis-undecaprenyl diphospho-N-acetyl-alpha-D-muramoyl-L-alanyl-D-glutamyl-meso-2,6-diaminopimeloyl-D-alanyl-D-alanine + UDP-N-acetyl-alpha-D-glucosamine = di-trans,octa-cis-undecaprenyl diphospho-[N-acetyl-alpha-D-glucosaminyl-(1->4)]-N-acetyl-alpha-D-muramoyl-L-alanyl-D-glutamyl-meso-2,6-diaminopimeloyl-D-alanyl-D-alanine + UDP + H(+) [RHEA:31227]
Other members. Genes: murE (Krad_1782, A6W8X9), Krad_3256 (A6WD31)

Pathway: peptidoglycan biosynthesis (cell wall biogenesis) in Kineococcus radiotolerans SRS30216 = ATCC BAA-149.
